Pathway: Biosynthesis of unsaturated fatty acids - Leptospira kmetyi
KEGG pathway lkm01040
Organism: Leptospira kmetyi (Prokaryotes > Bacteria > Spirochaetota > Leptospira)
Projected from a reference pathway through KEGG orthologs, so not all of it need apply to this organism.
Class: Metabolism > Lipid metabolism

Reactions:
Palmitoyl-CoA => Hexadecanoic acid. Palmitoyl-CoA + H2O <=> CoA + Hexadecanoic acid (R01274, EC 3.1.2.2, 3.1.2.-). Catalysed by acyl-CoA thioesterase I: EFP84_03365, EFP84_13220; acyl-CoA thioesterase: EFP84_01415.
Stearoyl-CoA => Oleoyl-CoA. Stearoyl-CoA + 2 Ferrocytochrome b5 + Oxygen + 2 H+ <=> Oleoyl-CoA + 2 Ferricytochrome b5 + 2 H2O (R02222, EC 1.14.19.1). Catalysed by stearoyl-CoA desaturase (Delta-9 desaturase): EFP84_09125, EFP84_04585, EFP84_19425.
Palmitoyl-CoA => Palmitoleoyl-CoA. Palmitoyl-CoA + 2 Ferrocytochrome b5 + Oxygen + 2 H+ <=> Palmitoleoyl-CoA + 2 Ferricytochrome b5 + 2 H2O (R12173, EC 1.14.19.1). Catalysed by stearoyl-CoA desaturase (Delta-9 desaturase): EFP84_09125, EFP84_04585, EFP84_19425.
